# Fructose and mannose metabolism - Gigantopelta aegis (peltospirid snail)
KEGG pathway gae00051
Organism: Gigantopelta aegis (peltospirid snail) (Eukaryotes > Animals > other Protostomes > Mollusks)
The steps and any description are KEGG's general ones. This genome's genes are matched to them by orthology.
Class: Metabolism > Carbohydrate metabolism

## GDP-Man biosynthesis, Man => GDP-Man (module M01015, complete in this genome)
(1) D-Mannose => D-Mannose 6-phosphate. ATP + D-Mannose <=> ADP + D-Mannose 6-phosphate (R01326, EC 2.7.1.1). Catalysed by hexokinase: 121384546, 121384547.
(2) D-Mannose 6-phosphate <=> D-Mannose 1-phosphate (R01818, EC 5.4.2.8). Catalysed by phosphomannomutase: 121392729.
(3) D-Mannose 1-phosphate => GDP-mannose. GTP + D-Mannose 1-phosphate <=> Diphosphate + GDP-mannose (R00885, EC 2.7.7.13). Catalysed by mannose-1-phosphate guanylyltransferase: 121369368, 121387454.

## GDP-L-Fuc biosynthesis, GDP-Man => GDP-L-Fuc (module M01016, complete in this genome)
(1) GDP-mannose => GDP-4-dehydro-6-deoxy-D-mannose. GDP-mannose <=> GDP-4-dehydro-6-deoxy-D-mannose + H2O (R00888, EC 4.2.1.47). Catalysed by GDPmannose 4,6-dehydratase: 121388592, 121391905.
(2) GDP-4-dehydro-6-deoxy-D-mannose => GDP-L-fucose. GDP-L-fucose + NADP+ <=> GDP-4-dehydro-6-deoxy-D-mannose + NADPH + H+ (R05692, EC 1.1.1.271). Catalysed by GDP-L-fucose synthase: 121370670.

## Further reactions
* D-Fructose 6-phosphate <=> D-Mannose 6-phosphate. D-Mannose 6-phosphate <=> D-Fructose 6-phosphate (R00772, EC 5.3.1.8). Catalysed by mannose-6-phosphate isomerase: 121370980.
* D-Fructose => D-Fructose 6-phosphate. ATP + D-Fructose <=> ADP + D-Fructose 6-phosphate (R00760, EC 2.7.1.1). Catalysed by hexokinase: 121384546, 121384547.
* D-Fructose 6-phosphate => D-Fructose 1,6-bisphosphate. ATP + D-Fructose 6-phosphate <=> ADP + D-Fructose 1,6-bisphosphate (R00756, EC 2.7.1.11). Catalysed by 6-phosphofructokinase 1: 121377122.
* D-Fructose 1,6-bisphosphate => D-Fructose 6-phosphate. D-Fructose 1,6-bisphosphate + H2O <=> D-Fructose 6-phosphate + Orthophosphate (R00762, EC 3.1.3.11). Catalysed by fructose-1,6-bisphosphatase I: 121386490.
* D-Fructose 1,6-bisphosphate <=> D-Glyceraldehyde 3-phosphate. D-Fructose 1,6-bisphosphate <=> Glycerone phosphate + D-Glyceraldehyde 3-phosphate (R01068, EC 4.1.2.13). Catalysed by fructose-bisphosphate aldolase, class I: 121368153.
* D-Glyceraldehyde 3-phosphate <=> Glycerone phosphate (R01015, EC 5.3.1.1). Catalysed by triosephosphate isomerase (TIM): 121390189.
* beta-D-Fructose 2,6-bisphosphate => D-Fructose 6-phosphate. beta-D-Fructose 2,6-bisphosphate + H2O <=> D-Fructose 6-phosphate + Orthophosphate (R00763, EC 3.1.3.46). Catalysed by fructose-2,6-bisphosphatase: 121372618; 6-phosphofructo-2-kinase / fructose-2,6-biphosphatase 4: 121368088.
* D-Fructose => D-Fructose 1-phosphate. ATP + D-Fructose <=> ADP + D-Fructose 1-phosphate (R00866, EC 2.7.1.3). Catalysed by ketohexokinase: 121371100.
* D-Fructose 1-phosphate <=> Glycerone phosphate + D-Glyceraldehyde (R02568, EC 4.1.2.13). Catalysed by fructose-bisphosphate aldolase, class I: 121368153.
* D-Glyceraldehyde => D-Glyceraldehyde 3-phosphate. ATP + D-Glyceraldehyde <=> ADP + D-Glyceraldehyde 3-phosphate (R01059, EC 2.7.1.28). Catalysed by triose/dihydroxyacetone kinase / FAD-AMP lyase (cyclizing): 121372400, 121372401.
* beta-D-Fructose 2,6-bisphosphate => beta-D-Fructose 6-phosphate. beta-D-Fructose 2,6-bisphosphate + H2O <=> beta-D-Fructose 6-phosphate + Orthophosphate (R02731, EC 3.1.3.46). Catalysed by fructose-2,6-bisphosphatase: 121372618.
* L-Rhamnonate => 2-Dehydro-3-deoxy-L-rhamnonate. L-Rhamnonate <=> 2-Dehydro-3-deoxy-L-rhamnonate + H2O (R03774, EC 4.2.1.90). Catalysed by L-rhamnonate dehydratase: 121372185.
* D-Sorbitol <=> D-Fructose. D-Sorbitol + NAD+ <=> D-Fructose + NADH + H+ (R00875, EC 1.1.1.14). Catalysed by L-iditol 2-dehydrogenase: 121378712, 121378721.
* D-Sorbitol <=> alpha-D-Glucose. D-Sorbitol + NADP+ <=> alpha-D-Glucose + NADPH + H+ (R01787, EC 1.1.1.21). Catalysed by aldehyde reductase: 121380813, 121381009, 121383007.
* alpha-D-Glucose <=> D-Fructose (R00878, EC 5.3.1.5). Catalysed by xylose isomerase: 121376074, 121391044.
* L-Fucose => L-Fucose 1-phosphate. ATP + L-Fucose <=> ADP + L-Fucose 1-phosphate (R03161, EC 2.7.1.52). Catalysed by fucokinase: 121388594.
* L-Fucose 1-phosphate <=> GDP-L-fucose. GTP + L-Fucose 1-phosphate <=> Diphosphate + GDP-L-fucose (R01951, EC 2.7.7.30). Catalysed by fucose-1-phosphate guanylyltransferase: 121375963.
* L-Fucose => L-Fucono-1,5-lactone. L-Fucose + NAD+ <=> L-Fucono-1,5-lactone + NADH + H+ (R08926, EC 1.1.1.122). Catalysed by D-threo-aldose 1-dehydrogenase: 121381903.
* L-Fuconate => 2-Dehydro-3-deoxy-L-fuconate. L-Fuconate <=> 2-Dehydro-3-deoxy-L-fuconate + H2O (R03688, EC 4.2.1.68). Catalysed by L-fuconate dehydratase: 121375109.
* alpha-L-Fucopyranose <=> beta-L-Fucopyranose (R10764, EC 5.1.3.29). Catalysed by L-fucose mutarotase: 121384738.

## Modules complete in this genome
* GDP-L-Fuc biosynthesis, GDP-Man => GDP-L-Fuc (M01016)
* GDP-Man biosynthesis, Man => GDP-Man (M01015)
* GDP-Man biosynthesis, Fru-6P => GDP-Man (M01000)
